Organism: Eutrema salsugineum
Source: PlantRegMap
Method: promoter motif matches that lie in conserved elements or pass the FunTFBS conservation filter

Targets with a functional binding site (FunTFBS) (48):
Thhalv10026226m.g, Thhalv10011142m.g, Thhalv10019020m.g, Thhalv10017770m.g, Thhalv10000300m.g, Thhalv10001310m.g, Thhalv10005237m.g, Thhalv10008123m.g, Thhalv10005753m.g, Thhalv10009557m.g, Thhalv10023632m.g, Thhalv10007908m.g, Thhalv10010473m.g, Thhalv10008948m.g, Thhalv10018969m.g, Thhalv10026434m.g, Thhalv10028543m.g, Thhalv10003042m.g, Thhalv10002553m.g, Thhalv10017461m.g, Thhalv10004637m.g, Thhalv10002616m.g, Thhalv10026165m.g, Thhalv10025226m.g, Thhalv10020977m.g,
Thhalv10008145m.g, Thhalv10009139m.g, Thhalv10024882m.g, Thhalv10003627m.g, Thhalv10018557m.g, Thhalv10021091m.g, Thhalv10025982m.g, Thhalv10012717m.g, Thhalv10021951m.g, Thhalv10025971m.g, Thhalv10019841m.g, Thhalv10014255m.g, Thhalv10029178m.g, Thhalv10021080m.g, Thhalv10009187m.g, Thhalv10020350m.g, Thhalv10024997m.g, Thhalv10004988m.g, Thhalv10018744m.g, Thhalv10006361m.g, Thhalv10010649m.g, Thhalv10018332m.g, Thhalv10002484m.g

Targets with a motif in a conserved element (118):
Thhalv10001132m.g, Thhalv10001325m.g, Thhalv10002460m.g, Thhalv10003365m.g, Thhalv10003637m.g, Thhalv10003965m.g, Thhalv10004282m.g, Thhalv10004324m.g, Thhalv10004495m.g, Thhalv10004513m.g, Thhalv10004634m.g, Thhalv10004831m.g, Thhalv10004987m.g, Thhalv10005005m.g, Thhalv10005016m.g, Thhalv10005030m.g, Thhalv10005093m.g, Thhalv10005258m.g, Thhalv10005285m.g, Thhalv10005532m.g, Thhalv10005564m.g, Thhalv10005607m.g, Thhalv10006163m.g, Thhalv10006329m.g, Thhalv10007081m.g,
Thhalv10007386m.g, Thhalv10007563m.g, Thhalv10007937m.g, Thhalv10008130m.g, Thhalv10008268m.g, Thhalv10008616m.g, Thhalv10008855m.g, Thhalv10009054m.g, Thhalv10009074m.g, Thhalv10009347m.g, Thhalv10009416m.g, Thhalv10009533m.g, Thhalv10009661m.g, Thhalv10010041m.g, Thhalv10010224m.g, Thhalv10010679m.g, Thhalv10011093m.g, Thhalv10011733m.g, Thhalv10011763m.g, Thhalv10011883m.g, Thhalv10012489m.g, Thhalv10012527m.g, Thhalv10012735m.g, Thhalv10013072m.g, Thhalv10013112m.g,
Thhalv10013142m.g, Thhalv10013150m.g, Thhalv10013531m.g, Thhalv10013555m.g, Thhalv10013982m.g, Thhalv10014140m.g, Thhalv10014420m.g, Thhalv10014821m.g, Thhalv10014990m.g, Thhalv10015184m.g, Thhalv10015204m.g, Thhalv10015475m.g, Thhalv10015746m.g, Thhalv10015871m.g, Thhalv10016028m.g, Thhalv10016412m.g, Thhalv10016532m.g, Thhalv10016543m.g, Thhalv10016558m.g, Thhalv10016715m.g, Thhalv10016763m.g, Thhalv10017165m.g, Thhalv10017201m.g, Thhalv10017273m.g, Thhalv10017353m.g,
Thhalv10017362m.g, Thhalv10017384m.g, Thhalv10017999m.g, Thhalv10018884m.g, Thhalv10019066m.g, Thhalv10019142m.g, Thhalv10019225m.g, Thhalv10019250m.g, Thhalv10019382m.g, Thhalv10020034m.g, Thhalv10020219m.g, Thhalv10020995m.g, Thhalv10021077m.g, Thhalv10021204m.g, Thhalv10021737m.g, Thhalv10021813m.g, Thhalv10021880m.g, Thhalv10022869m.g, Thhalv10023290m.g, Thhalv10023650m.g, Thhalv10024175m.g, Thhalv10024357m.g, Thhalv10024456m.g, Thhalv10024710m.g, Thhalv10024712m.g,
Thhalv10024765m.g, Thhalv10024898m.g, Thhalv10025178m.g, Thhalv10025252m.g, Thhalv10025341m.g, Thhalv10025456m.g, Thhalv10025733m.g, Thhalv10025960m.g, Thhalv10026098m.g, Thhalv10026195m.g, Thhalv10026234m.g, Thhalv10026518m.g, Thhalv10026707m.g, Thhalv10027082m.g, Thhalv10027245m.g, Thhalv10027405m.g, Thhalv10028392m.g, Thhalv10028885m.g

Regulon: Thhalv10014394m.g targets
